Cell cycle organisation > mitosis and meiosis > meiotic recombination > meiotic crossover > class I interference-sensitive crossover pathway > transverse filament protein of synaptonemal complex (ZYP1/ZIP1)
Avicennia marina, MapMan bin assignment (PLAZA 5.0)

Identifier: 13.3.5.5.1.3
Parent bin: Cell cycle organisation > mitosis and meiosis > meiotic recombination > meiotic crossover > class I interference-sensitive crossover pathway

Genes assigned to this bin (2):
- MSTRG.1476
- MSTRG.1477
